Nutrient uptake > metal homeostasis > iron > iron storage
Triticum aestivum, MapMan bin assignment (PLAZA 5.0)

Identifier: 25.4.2.4
Parent bin: Nutrient uptake > metal homeostasis > iron
Child terms with annotated genes: Nutrient uptake > metal homeostasis > iron > iron storage > non-haem ferritin (6); Nutrient uptake > metal homeostasis > iron > iron storage > iron transporter (PIC) (6); Nutrient uptake > metal homeostasis > iron > iron storage > iron transporter (VIT) (8)

Nutrient uptake > metal homeostasis > iron > iron storage > non-haem ferritin (6):
LOC100270662, LOC100270663, LOC100270664, LOC123086324, LOC123096691, LOC123111406

Nutrient uptake > metal homeostasis > iron > iron storage > iron transporter (PIC) (6):
- LOC123127222 (protein TIC 21, chloroplastic)
- LOC123136823 (protein TIC 21, chloroplastic)
- LOC123144303 (protein TIC 21, chloroplastic)
- LOC123149602 (protein TIC 21, chloroplastic)
- LOC123162770 (protein TIC 21, chloroplastic)
- LOC123168684 (protein TIC 21, chloroplastic)

Nutrient uptake > metal homeostasis > iron > iron storage > iron transporter (VIT) (8):
LOC123045688, LOC123053561, LOC123103681, LOC123111907, LOC123121461, LOC123148662, LOC123163714, LOC123189454
